meloxicam pharmacodynamics pathway
Rattus rattus, Rat Genome Database Pathway Ontology annotations

The pathway of meloxicam-target interaction and of the biochemical or physiological responses to drug. The drug is a non-selective cyclooxygenase (COX) inhibitor. Genetic variations can cause differences in the response of the organism to the drug.

Identifier: PW:0001950
Parent terms: is a meloxicam drug pathway
Evidence codes: ISO sequence orthology

Genes annotated directly: ISO from SMPDB (18):
- Ptges (prostaglandin E synthase)
- Ptgis (prostaglandin I2 synthase)
- Tbxas1 (thromboxane A synthase 1)
- Ggt1 (gamma-glutamyltransferase 1)
- Alox15b (arachidonate 15-lipoxygenase type B)
- Ltc4s (leukotriene C4 synthase)
- LOC116890905 (cytochrome P450 2E1)
- Alox5 (arachidonate 5-lipoxygenase)
- Alox12b (arachidonate 12-lipoxygenase, 12R type)
- Gpx1 (glutathione peroxidase 1)
- Alox12 (arachidonate 12-lipoxygenase, 12S type)
- Ptgs1 (prostaglandin-endoperoxide synthase 1)
- LOC116896241 (cytochrome P450 2U1)
- Ptgds (prostaglandin D2 synthase)
- Ephx2 (epoxide hydrolase 2)
- Ptgs2 (prostaglandin-endoperoxide synthase 2)
- Lta4h (leukotriene A4 hydrolase)
- Prxl2b (peroxiredoxin like 2B)
